# ABC transporters - Lacticaseibacillus huelsenbergensis
KEGG pathway lhn02010
Organism: Lacticaseibacillus huelsenbergensis (Prokaryotes > Bacteria > Bacilli > Lacticaseibacillus)
Projected from a reference pathway through KEGG orthologs, so not all of it need apply to this organism.
Only part of this genome's gene assignments is listed here.
Class: Environmental Information Processing > Membrane transport

Interactions and regulation (reference wiring, genes placed by orthology)
Key: -> activation, -| inhibition, => induced expression, =| repressed expression, --- binding, -+- dissociation, ..> indirect effect, -/- lost interaction, ... state change.
Orthophosphate is linked to the complex of pstB + pstA + pstC + LHUE1_001995 [pstS] (relation type not given)
L-Glutamine is linked to the complex of LHUE1_001010 [glnQ] + LHUE1_001011 [glnH] (relation type not given)
L-Aspartate/L-Glutamate/L-Glutamine is linked to LHUE1_000119 [peb1B]/LHUE1_000120 [peb1B] (relation type not given)
L-Cystine is linked to LHUE1_001671 [tcyA] (relation type not given)
Betaine/Choline/L-Proline is linked to LHUE1_000721 [opuC]/LHUE1_001151 [opuC] (relation type not given)
Oligopeptide is linked to LHUE1_000057 [oppA]/LHUE1_000952 [oppA] (relation type not given)
Biotin is linked to LHUE1_000567 [ecfT] (relation type not given)

Genes
pstB (LHUE1_001998): phosphate transport system ATP-binding protein [K02036; EC 7.3.2.1]
pstB (LHUE1_001999): phosphate transport system ATP-binding protein [K02036; EC 7.3.2.1]
pstC (LHUE1_001996): phosphate transport system permease protein [K02037]
pstA (LHUE1_001997): phosphate transport system permease protein [K02038]
LHUE1_001995: phosphate ABC transporter substrate-binding protein PstS family protein [K02040]
LHUE1_001671: transporter substrate-binding domain-containing protein [K02424]
LHUE1_000721: ABC transporter permease/substrate-binding protein [K05845]
LHUE1_001151: osmoprotectant ABC transporter substrate-binding protein [K05845]
ftsX (LHUE1_001989): cell division transport system permease protein [K09811]
ftsE (LHUE1_001988): cell division transport system ATP-binding protein [K09812]
LHUE1_001011: amino acid ABC transporter substrate-binding protein/permease [K10036]
LHUE1_001010: amino acid ABC transporter ATP-binding protein [K10038; EC 7.4.2.1]
LHUE1_000119: amino acid ABC transporter permease [K10040]
LHUE1_000120: amino acid ABC transporter permease [K10040]
LHUE1_000057: peptide ABC transporter substrate-binding protein [K15580]
LHUE1_000952: peptide ABC transporter substrate-binding protein [K15580]
cydC (LHUE1_000307): ATP-binding cassette, subfamily C, bacterial CydC [K16012]
cydD (LHUE1_000308): ATP-binding cassette, subfamily C, bacterial CydD [K16013]
LHUE1_000567: energy-coupling factor transporter transmembrane component T [K16785]
LHUE1_000345: hypothetical protein [K16919]
LHUE1_000243: ABC transporter ATP-binding protein [K18104; EC 7.6.2.2]
LHUE1_002229: ABC transporter ATP-binding protein [K18888]
LHUE1_002629: ABC transporter transmembrane domain-containing protein [K18889]
abc-f (LHUE1_001708): lincosamide and streptogramin A transport system ATP-binding/permease protein [K19350]
